Organism: Pseudoruegeria aquimaris. Proteins placed by automatic annotation (unreviewed entries).

Sub-pathway: N(2)-acetyl-L-ornithine from L-glutamate
Step 1 of 4: amino-acid N-acetyltransferase (EC 2.3.1.1); glutamate N-acetyltransferase (EC 2.3.1.35). Genes: argJ (PSA7680_01076, A0A1Y5RTE0)
  L-glutamate + acetyl-CoA = N-acetyl-L-glutamate + CoA + H(+) [RHEA:24292]
  N(2)-acetyl-L-ornithine + L-glutamate = N-acetyl-L-glutamate + L-ornithine [RHEA:15349]
Step 2 of 4: acetylglutamate kinase (EC 2.7.2.8). Genes: argB (PSA7680_01868, A0A1Y5SDC9)
  N-acetyl-L-glutamate + ATP = N-acetyl-L-glutamyl 5-phosphate + ADP [RHEA:14629]
Step 3 of 4: N-acetyl-gamma-glutamyl-phosphate reductase (EC 1.2.1.38). Genes: argC (PSA7680_00274, A0A1Y5RCH8)
  N-acetyl-L-glutamate 5-semialdehyde + phosphate + NADP(+) = N-acetyl-L-glutamyl 5-phosphate + NADPH + H(+) [RHEA:21588]
Step 4 of 4: acetylornithine transaminase (EC 2.6.1.11). Genes: argD (PSA7680_02600, A0A1Y5SWN1)
  N(2)-acetyl-L-ornithine + 2-oxoglutarate = N-acetyl-L-glutamate 5-semialdehyde + L-glutamate [RHEA:18049]

Sub-pathway: carbamoyl phosphate from bicarbonate
Step 1 of 1: carbamoyl-phosphate synthase (glutamine-hydrolyzing) (EC 6.3.5.5). Genes: carA (PSA7680_01645, A0A1Y5SAS0)
  hydrogencarbonate + L-glutamine + 2 ATP + H2O = carbamoyl phosphate + L-glutamate + 2 ADP + phosphate + 2 H(+) [RHEA:18633]
  L-glutamine + H2O = L-glutamate + NH4(+) [RHEA:15889]
Step 1 of 1: carbamoyl-phosphate synthase (glutamine-hydrolyzing) (EC 6.3.5.5); carbamoyl-phosphate synthase (ammonia) (EC 6.3.4.16). Genes: carB (PSA7680_02154, A0A1Y5SKS5)
  hydrogencarbonate + L-glutamine + 2 ATP + H2O = carbamoyl phosphate + L-glutamate + 2 ADP + phosphate + 2 H(+) [RHEA:18633]
  hydrogencarbonate + NH4(+) + 2 ATP = carbamoyl phosphate + 2 ADP + phosphate + 2 H(+) [RHEA:18029]

Sub-pathway: L-arginine from L-ornithine and carbamoyl phosphate
Step 2 of 3: argininosuccinate synthase (EC 6.3.4.5). Genes: argG (PSA7680_01044, A0A1Y5RTG3)
  L-citrulline + L-aspartate + ATP = 2-(N(omega)-L-arginino)succinate + AMP + diphosphate + H(+) [RHEA:10932]
Step 3 of 3: argininosuccinate lyase (EC 4.3.2.1). Genes: argH1 (PSA7680_03387, A0A1Y5THW6)
  2-(N(omega)-L-arginino)succinate = fumarate + L-arginine [RHEA:24020]

Pathway: L-arginine biosynthesis (amino-acid biosynthesis) in Pseudoruegeria aquimaris.
